MapMan bin: Chromatin organisation > DNA methylation > RNA-directed DNA methylation (RdDM) pathway > auxiliary factor (MORC)
Species: Actinidia chinensis
Database: MapMan bin assignment (PLAZA 5.0)
Identifier: 12.5.1.2
Parent bin: Chromatin organisation > DNA methylation > RNA-directed DNA methylation (RdDM) pathway

Genes assigned to this bin (8):
Actinidia30615 Actinidia19334 Actinidia25552 Actinidia08045 Actinidia26089 Actinidia33083 Actinidia35762 Actinidia08888
